Organism: Klebsiella pneumoniae subsp. ozaenae. Proteins placed by automatic annotation (unreviewed entries).

Sub-pathway: (S)-malate from isocitrate
Step 2 of 2: malate synthase (EC 2.3.3.9). Genes: aceB (NCTC5050_03464, A0A378AXK0)
  glyoxylate + acetyl-CoA + H2O = (S)-malate + CoA + H(+) [RHEA:18181]

Pathway: glyoxylate cycle (carbohydrate metabolism) in Klebsiella pneumoniae subsp. ozaenae.
